Reactions with no subsystem in Blautia glucerasea
Subsystem of 536633.7 (emmamglass/ProbioticsAndWomensHealth), a genome-scale metabolic model of Blautia glucerasea. It holds 94 reactions and 149 genes.
Identifiers like rum:CK1_38220 are KEGG genes, often of other species, which seem to stand in for this genome's matching genes.

reaction | equation | compartment | EC | gene rule | PMID
dTDPglucose 4-epimerase | dTDPglucose <-> dTDP-galactose | cytosol | 5.1.3.2 | mtu:Rv0806c or rum:CK1_38220 | -
Purine-Nucleoside:Phosphate Ribosyltransferase | Purine + Ribose 1-phosphate -> Nebularine + Phosphate | cytosol | 2.4.2.1 | cpy:Cphy_2032 | -
N-Acetylmuramoyl-Ala amidohydrolase | N-Acetylmuramoyl-Ala + H2O <-> N-Acetyl-D-muramoate + L-Alanine | cytosol | 3.5.1.28 | bcy:Bcer98_3768 or bmyc:DJ92_2285 or mfun:GXM21_11215 or sale:EPH95_18190 or phc:BBI08_02850 or rob:CK5_19150 or ssa:SSA_0860 or rus:RBI_I01669 or dor:Desor_1520 or lys:LBYS11_15145 or bwe:BcerKBAB4_5027 or blab:EYS05_16905 or roc:HF520_02550 or blab:EYS05_13710 or acit:HPK19_19540 or bai:BAA_5501 or micg:GJV80_20440 or scg:SCI_1345 or blab:EYS05_12130 or scp:HMPREF0833_11374 or efc:EFAU004_01601 or carc:NY10_567 or pep:AQ505_07115 or cno:NT01CX_2157 or cth:Cthe_0605 or rob:CK5_21090 | -
Protein biosynthesis | 0.5 L-Alanine + 0.25 L-Arginine + 0.5 L-Asparagine + 0.5 L-Aspartate + 0.05 L-Cysteine + 0.25 L-Glutamine + 0.5 L-Glutamate + 0.5 Glycine + 0.05 L-Histidine + 0.5 L-Isoleucine + 0.5 L-Leucine + 0.5 L-Lysine + 0.25 L-Methionine + 0.5 L-Phenylalanine + 0.25 L-Proline + 0.5 L-Serine + 0.5 L-Threonine + 0.05 L-Tryptophan + 0.25 L-Tyrosine + 0.5 L-Valine + H2O + 20 ATP -> Protein biosynthesis + 20 ADP + 20 Phosphate | cytosol | - | - | -
Biomass Reaction | 0.4 Protein biosynthesis + 0.15 RNA transcription + 0.05 DNA replication + 0.05 Lipid + 0.2 Cofactor Pool + 20 H2O + 20 ATP -> Biomass + 20 ADP + 20 Phosphate | cytosol | - | - | -
2-oxoglutarate synthase | Succinyl-CoA + Reducedferredoxin + CO2 + H+ <-> Oxidizedferredoxin + CoA + 2-Oxoglutarate | cytosol | 1.2.7.3 | mpg:Theba_0478 or bih:BIP78_1369 | -
(FeFe)-hydrogenase | 2 H+ + 2 Reducedferredoxin <-> 2 Oxidizedferredoxin + H2 | cytosol | 1.12.7.2, 1.12.99.- | nth:Nther_0884 or rum:CK1_05070 or dat:HRM2_26580 | -
Zeta Carotene Hydrogen Donor Oxygen Oxidoreductase | Neurosporene + H2 -> zeta-Carotene | cytosol | - | rbi:RB2501_11847 | -
rxn41598_c | 40 H2O + 40 ATP + N2 + 12 Reduced-ferredoxins <-> 40 ADP + 40 Phosphate + 2 NH3 + 26 H+ + 3 H2 + 12 Oxidized-ferredoxins | cytosol | 1.18.6.2 | - | -
O3-Acetyl-L-serine acetate-lyase (adding hydrogen sulfide) | H2S2O3 + O-Acetyl-L-serine + trdrd <-> Sulfite + L-Cysteine + trdox + Acetate + H+ | cytosol | 2.5.1.47, 2.5.1.49 | pfla:Pflav_073950 or sgt:SGGB_0904 or rum:CK1_24880 or cct:CC1_20380 | -
Hydrogen Sulfide Nadp Oxidoreductase | 3 H2O + NADP + H2S <-> NADPH + 5 H+ + Sulfite | cytosol | - | sgy:Sgly_1896 or dtr:RSDT_0569 or rpc:RPC_0660 | -
O-Succinylhomoserine (Thiol)-Lyase | L-Cysteine + O-Succinyl-L-homoserine -> Cystathionine + Succinate + H+ | cytosol | 2.5.1.48 | spir:CWM47_18795 or bprl:CL2_19730 | -
protoporphyrinogen oxidase (anaerobic) | 3 Fumarate + ProtoporphyrinogenIX <-> 3 Succinate + Protoporphyrin | cytosol | 1.3.3.4 | - | -
Protoporphyrinogen oxidase | 3 O2 + 6 H+ + ProtoporphyrinogenIX <-> 6 H2O + Protoporphyrin | cytosol | 1.3.3.4 | - | -
3'(2'),5'-BISPHOSPHATE-NUCLEOTIDASE-RXN | Adenosine 3-5-bisphosphate + H2O -> Phosphate + AMP | cytosol | 3.1.3.7 | bpro:PMF13cell1_02999 or blab:EYS05_00405 or kst:KSMBR1_2007 or dat:HRM2_10850 or cbat:M666_11010 or awo:Awo_c12610 | -
Alpha-Amylase, Amy3, Putative / 1,4-Alpha-D-Glucan Glucanohydrolase, Putative | Starch <-> Dextrin | cytosol | 3.2.1.1 | ruj:E5Z56_01315 or badl:BADO_1639 or rim:ROI_03530 | -
Pled | 2 GTP <-> cdiGMP + 2 PPi + 2 H+ | cytosol | 2.7.7.65 | cpaf:C6V80_04745 or mpy:Mpsy_1340 or nmu:Nmul_A2693 or vma:VAB18032_08270 or drm:Dred_1554 or caby:Cabys_1654 or kst:KSMBR1_1896 or wsu:WS0344 or aab:A4R43_11530 or mac:MA_2445 or wsu:WS0414 or dei:C4375_17490 or cale:FDN13_13375 or mpz:Marpi_0688 or rbe:RBE_0973 or mzi:HWN40_06070 or dat:HRM2_20910 or cdc:CD196_0477 or chit:FW415_19480 or ncb:C0V82_01050 or gtl:EP073_00665 or mgm:Mmc1_2943 or gba:J421_2715 or caby:Cabys_1929 or ddf:DEFDS_0225 or pser:ABRG53_2373 or ren:EF513_01335 or pdc:CDIF630_00650 or nam:NAMH_1049 | -
Fructokinase | ATP + D-Fructose <-> ADP + H+ + D-fructose-6-phosphate | cytosol | 2.7.1.1, 2.7.1.4 | cthm:CFE_0367 or rum:CK1_23460 or obj:EIO64_01185 or rob:CK5_23610 | -
(S)-2-Acetolactate pyruvate-lyase (carboxylating) | 2-Hydroxyethyl-ThPP + Pyruvate <-> (2S)-2-hydroxy-2-methyl-3-oxobutanoate + TPP | cytosol | 2.2.1.6 | rob:CK5_23580 or rum:CK1_22040 or rum:CK1_22030 or rob:CK5_31310 | -
(S)-2-Aceto-2-hydroxybutanoate pyruvate-lyase (carboxylating) | 2-Oxobutyrate + 2-Hydroxyethyl-ThPP <-> 2-Aceto-2-hydroxybutanoate + TPP | cytosol | 2.2.1.6 | rob:CK5_23580 or rum:CK1_22040 or rum:CK1_22030 or rob:CK5_31310 | -
2-Acetolactate pyruvate-lyase (carboxylating) | Pyruvate + 2-Hydroxyethyl-ThPP <-> TPP + ALCTT | cytosol | 2.2.1.6 | rob:CK5_23580 or rum:CK1_22040 or rum:CK1_22030 or rob:CK5_31310 | -
Cyanoglycoside glucohydrolase | Cyanoglycoside + H2O <-> Cyanohydrin + D-Glucose | cytosol | 3.2.1.21 | noa:BKM31_32915 or rho:RHOM_16780 or now:GBF35_11770 or mfol:DXT68_14260 | -
B-Galactosidase | Galactose + D-Glucose -> LACT + H2O | cytosol | 3.2.1.108, 3.2.1.23 | rho:RHOM_10625 or tsc:TSC_c19250 or rum:CK1_34430 or mro:MROS_0969 | -
ATP:N-acetyl-D-glucosamine 1-phosphotransferase | ATP + N-Acetyl-beta-D-glucosamine <-> 2-acetamido-2-deoxy-1-O-phosphonato-alpha-D-glucopyranose + ADP + H+ | cytosol | 2.7.1.162 | sagu:CDO87_10615 or mro:MROS_1678 | -
Monocarboxylic acid amide amidohydrolase | Monocarboxylic acid amide + H2O <-> NH3 + Carboxylic acid | cytosol | 3.5.1.4 | vei:Veis_0353 or lagg:B0E33_10030 | -
Acetaldehyde oxime hydro-lyase | Aldoxime <-> R-CN + H2O | cytosol | 4.99.1.5 | noh:G5V57_16060 | -
UDP-N-acetyl-D-glucosamine:protein-O-beta-N-acetyl-D-glucosaminyl transferase | [Protein]-L-serine + UDP-N-acetylglucosamine <-> [Protein]-3-O-(N-acetyl-D-glucosaminyl)-L-serine + UDP | cytosol | 2.4.1.255 | aba:Acid345_4728 | -
ATP:adenylylsulfate 3'-phosphotransferase | ATP + Adenylylselenate <-> 3'-Phosphoadenylylselenate + ADP + H+ | cytosol | 2.7.1.25 | azc:AZC_0928 or alus:STSP2_00020 or rpc:RPC_4017 or brq:CIT40_27720 or ctyk:CTK_C12920 or sno:Snov_3279 | -
Udp Glucose Nad 6 Oxidoreductase | H2O + NAD + UDP-glucose -> UDPglucuronate + NADH + 4 H+ | cytosol | - | sst:SSUST3_0748 or tex:Teth514_2277 | -
Alpha-D-Glucuronate:N-Acetyl-Beta-D-Galactosaminyl-(1->4)-Beta-D-Glucuronosyl-Proteoglycan 3-Beta-Glucuronosyltransferase | N-Acetyl-beta-D-galactosaminyl-(1->4)-beta-D- glucuronosylproteoglycan + UDPglucuronate <-> beta-D-Glucuronosyl-(1->3)-N-acetyl-beta-D-galactosaminyl-(1->4)- beta-D-glucuronosylproteoglycan + UDP | cytosol | 2.4.1.226 | this:HZT40_01820 or fbl:Fbal_0446 | -
Aconitate Hydratase, Glyoxysome | Citrate <-> Isocitrate | cytosol | 4.2.1.3 | rob:CK5_15260 | -
Atp:L-Selenomethione S-Adenosyltransferase | H2O + ATP + Selenomethionine <-> Se-Adenosylselenomethionine + Phosphate + PPi + H+ | cytosol | 2.5.1.6 | blab:EYS05_06710 or blab:EYS05_05590 | -
CTP:tRNA cytidylyltransferase | tRNA with a 3' cytidine + CTP <-> tRNA with a 3' CC + PPi + H+ | cytosol | 2.7.7.72 | blab:EYS05_11570 | -
ATP:tRNA adenylyltransferase | tRNA with a 3' CC + ATP <-> tRNA with a 3' CCA end + PPi + H+ | cytosol | 2.7.7.72 | blab:EYS05_11570 | -
NADH:(quinone-acceptor) oxidoreductase | Vitamin K + NADH + H+ <-> Reduced Vitamin K + NAD | cytosol | 1.6.5.2 | mtp:Mthe_1261 or csh:Closa_1130 or dat:HRM2_16600 | -
(5-L-Glutamyl)-Peptide:Se-Methylselenocysteine 5-Glutamyltransferase | Se-Methylselenocysteine + (5-L-Glutamyl)-peptide <-> 5-L-Glutamyl-Se-methylselenocysteine + Peptide | cytosol | 2.3.2.2 | hpaz:K756_11830 | -
gamma-glutamyltranspeptidase family protein | Leukotriene C4 + H2O <-> LTD4 + 2-Aminoglutaric acid | cytosol | 2.3.2.2 | hpaz:K756_11830 | -
Gamma Glutamyl Beta Aminopropiononitrile Amidohydrolase | 2-Aminoglutaric acid + H+ + L-3-Cyanoalanine -> gamma-Glutamyl-3-aminopropiononitrile + H2O + CO2 | cytosol | - | hpaz:K756_11830 | -
UDP-glucose:ditrans,octacis-undecaprenyl-phosphate glucose phosphotransferase | (2Z,6Z,10Z,14Z,18Z,22Z,26Z,30Z,34E,38E)-3,7,11,15,19,23,27,31,35,39,43-undecamethyltetratetraconta-2,6,10,14,18,22,26,30,34,38,42-undecaen-1-yl phosphate + UDP-glucose <-> alpha-D-Glucopyranosyl-diphospho-ditrans,octacis-undecaprenol + UMP | cytosol | 2.7.8.31 | psu:Psesu_2996 or bxy:BXY_01710 or agv:OJF2_64560 | -
Glycodeoxycholate amidohydrolase | Glycodeoxycholate + H2O <-> Deoxycholate + Glycine | cytosol | 3.5.1.24 | cml:BN424_2909 or cmiu:B1H56_09150 | -
Taurodeoxycholate amidohydrolase | Taurodeoxycholate + H2O <-> Taurine + Deoxycholate | cytosol | 3.5.1.24 | cml:BN424_2909 or cmiu:B1H56_09150 | -
Udp-N-Acetyl-D-Galactosamine:D-Glucuronyl-N-Acetyl-1,3-Beta-D-Galactosaminylproteoglycan Beta-1,4-N-Acetylgalactosaminyltransferase | D-Glucuronyl-N-acetyl-1,3-beta-D-galactosaminylproteoglycan + UDP-N-acetyl-D-galactosamine <-> N-Acetyl-beta-D-galactosaminyl-1,4-beta-D-glucuronyl-N-acetyl-1,3- beta-D-galactosaminylproteoglycan + UDP | cytosol | 2.4.1.175 | this:HZT40_01820 or fbl:Fbal_0446 | -
N-acyl-L-homoserine-lactone lactonohydrolase | N-Acyl-L-homoserine lactone + H2O <-> N-Acyl-L-homoserine + H+ | cytosol | 3.1.1.81 | obj:EIO64_15410 | -
Histidinol dehydrogenase | H2O + 2 NAD + L-Histidinol <-> 2 NADH + 3 H+ + L-Histidine | cytosol | 1.1.1.23 | rob:CK5_26350 | -
rxn03282 | 5beta-Cholestane-3alpha,7alpha,26-triol + NAD <-> 3alpha,7alpha-Dihydroxy-5beta-cholestan-26-al + NADH + H+ | cytosol | 1.1.1.1 | tai:Taci_1643 or bfr:BF1290 | -
3alpha,7alpha-Dihydroxy-5beta-cholestan-26-al:NAD+ oxidoreductase | H2O + NAD + 3alpha,7alpha-Dihydroxy-5beta-cholestan-26-al <-> 3alpha,7alpha-Dihydroxy-5beta-cholestanate + NADH + 2 H+ | cytosol | 1.2.1.3 | rum:CK1_37570 | -
[enzyme]-S-sulfanylcysteine:tRNA-uridine sulfurtransferase(ATP-hydrolysing) | tRNA uridine + C15812 + ATP <-> tRNA containing s2U + C15811 + PPi + AMP | cytosol | 2.8.1.4 | euu:ADJ67_03660 or rxy:Rxyl_1354 | -
Dihydrolipoamide Dehydrogenase | Dihydrolipoamide + NAD <-> Lipoamide + NADH + H+ | cytosol | 1.8.1.4 | lacy:A4V08_18425 | -
3-Methyl-2-Oxobutanoate:Lipoamide Oxidoreductase(Decarboxylating And Acceptor-2-Methylpropanoylating) | H+ + 3-Methyl-2-oxobutanoate + Lipoamide -> S-(2-Methylpropionyl)-dihydrolipoamide + CO2 | cytosol | 1.2.4.4 | sta:STHERM_c19760 | -
2-oxoisovalerate dehydrogenase, putative / 3-methyl-2-oxobutanoate dehydrogenase, putative / branched-chain alpha-keto acid dehydrogenase E1 alpha subunit, putative | 2-Oxo-3-methylvalerate + H+ + Lipoamide <-> S-(2-Methylbutanoyl)-dihydrolipoamide + CO2 | cytosol | 1.2.4.4 | sta:STHERM_c19760 | -
Nicotinate Nucleotide Pyrophosphate Phosphoribosyltransferase Carboxylating | H+ + 5 PRPP + 3 Quinolinate -> 6 PPi + 13 CO + 3 Nicotinate ribonucleotide | cytosol | - | ere:EUBREC_1035 | -
acetyl-CoA:corrinoid protein O-acetyltransferase | Corrinoid + Acetyl-CoA + 2 H+ <-> Methylcorrinoid + CoA + CO | cytosol | 2.3.1.169 | blab:EYS05_16725 | -
methanethiol:[Co(I) corrinoid protein] Co-methyltransferase | MTTL + Corrinoid <-> H2S + Methylcorrinoid | cytosol | - | - | -
Acylphosphatase | 1,3-Bisphospho-D-glycerate + H2O -> Phosphate + H+ + 3-Phosphoglycerate | cytosol | 3.6.1.7 | cso:CLS_11850 | -
Os03g0599800 protein | UDP-L-arabinofuranose <-> UDP-L-arabinose | cytosol | 5.4.99.30 | cthd:CDO33_01190 | -
tRNA-guanine:queuine tRNA-ribosyltransferase | Base Q + tRNA guanine <-> tRNA queuine + Guanine | cytosol | 2.4.2.29 | psf:PSE_3210 or rum:CK1_35990 | -
2-dehydro-L-idonate:NADP+ 5-oxidoreductase | 2-Dehydro-D-galactonate + NADP <-> 2,5-diketo-D-gluconate + NADPH + H+ | cytosol | 1.1.1.274 | vin:AKJ08_2481 | -
Melibiose Galactohydrolase (Glc-A) | H2O + Melibiose <-> Galactose + ALPHA-D-GLUCOSE | cytosol | - | blau:DQQ01_06945 | -
4-(phosphonooxy)threonine:NAD oxidoreductase | NAD + 4-(Phosphonooxy)-threonine -> NADH + CO2 + 3-Amino-2-oxopropyl phosphate | cytosol | 1.1.1.262 | rhj:HZY79_12550 | -
2-Propyn-1-al:NAD+ oxidoreductase | 2-Propyn-1-al + H2O + NAD <-> Propynoate + NADH + 2 H+ | cytosol | 1.2.1.3 | rum:CK1_37570 | -
Methanol Hydrogen Peroxide Oxidoreductase | Methanol + H2O2 -> 2 H2O + Formaldehyde | cytosol | 1.11.1.21, 1.11.1.6, 1.11.1.7 | rsa:RSal33209_0845 | -
DNA replication | dATP + 0.5 dCTP + TTP + 0.5 dGTP + 4 ATP + H2O -> DNA replication + 4 ADP + 4 Phosphate + PPi | cytosol | - | - | -
rxn47401_c | GTP + H+ + dTMP <-> GDP + dTDP | cytosol | - | - | -
stearoyl-CoA desaturase (n-C18:0CoA -> n-C18:1CoA) | NADPH + O2 + 2 H+ + strcoa <-> Octadecenoyl-CoA + 2 H2O + NADP | cytosol | - | - | -
Fatty acid oxidation (double bond on even num. carbon), peroxisomal | 8 H2O + 8 NAD + NADPH + 8 O2 + 8 CoA + Octadecenoyl-CoA <-> 8 NADH + NADP + 9 Acetyl-CoA + 8 H2O2 + 8 H+ | cytosol | - | - | -
acetyl-CoA:phosphinothricin N-acetyltransferase | L-2-Amino-4-(hydroxymethylphosphinyl)butanoate + Acetyl-CoA <-> N-Acetylphinothricin + CoA + H+ | cytosol | 2.3.1.183 | mmw:Mmwyl1_0488 | -
Acetyl-Coa Carboxylase (Biotin-Dependent) | Carboxybiotin-carboxyl-carrier protein + Acetyl-CoA <-> Malonyl-CoA + Holo-[carboxylase] | cytosol | 6.4.1.2 | lfr:LC40_0226 | -
biotin carboxylase | ATP + H2CO3 + Holo-[carboxylase] <-> ADP + Phosphate + H+ + Carboxybiotin-carboxyl-carrier protein | cytosol | 6.3.4.14 | rum:CK1_15650 | -
Cofactor Pool | 0.005 ABEE + 0.005 Mn2+ + 0.005 Na+ + 0.005 Ca2+ + 0.005 K+ + 0.005 BIOT + 0.005 PAN + 0.005 Pyridoxol + 0.005 Folate + 0.005 Nicotinamide + 0.005 Riboflavin + 0.005 Thiamin + 0.005 Co2+ + 0.005 Mg + 0.005 Fe2+ + 0.005 Cl- + 0.005 Acetyl-CoA + 0.0005 CoA + 0.0005 FAD + 0.005 NAD + 0.005 NADH + 0.005 NADP + 0.005 NADPH + 0.005 ATP + 0.005 ADP + 0.5 Phosphate + 0.005 PPi + 0.005 GTP + 0.005 GDP -> Cofactor Pool | cytosol | - | - | -
Fatty acid oxidation (tetradecanoate) | 6 NADH + PPi + AMP + 7 Acetyl-CoA + 7 H+ + 6 FADH2 -> 6 H2O + ATP + 6 NAD + 7 CoA + 6 FAD + Myristic acid | cytosol | - | - | -
Phospholipase A1 (phosphatidate, n-C14:0) (periplasm) | H2O + 1,2-ditetradecanoyl-sn-glycerol 3-phosphate <-> Myristic acid + 2-tetradecanoyl-sn-glycerol 3-phosphate + H+ | cytosol | 3.1.1.32 | - | -
Lysophospholipase L2 (2-acylglycerophosphotidate, n-C14:0) | H2O + 2-tetradecanoyl-sn-glycerol 3-phosphate <-> 2 H+ + Glycerol-3-phosphate + Myristic acid | cytosol | 3.1.1.5 | - | -
Lysophospholipase L2 (2-acylglycerophosphotidate, n-C18:0) | 2-octadecanoyl-sn-glycerol 3-phosphate + H2O <-> 2 H+ + Glycerol-3-phosphate + ocdca | cytosol | 3.1.1.5 | - | -
Phosphatidylglycerol synthase (n-C16:0) | CDP-1,2-dihexadecanoylglycerol + Glycerol-3-phosphate <-> Phosphatidylglycerophosphate dihexadecanoyl + CMP | cytosol | 2.7.8.5 | - | -
Lipid composition | 0.005 Phosphatidylglycerol dioctadecanoyl + 0.005 Diglucosyl-1,2 dimyristoylglycerol + 0.005 Phosphatidylglycerophosphate ditetradecanoyl + 0.005 Phosphatidylglycerophosphate dihexadecanoyl + 0.005 Diglucosyl-1,2 dipalmitoylglycerol + 0.005 Monoglucosyl-1,2 dipalmitoylglycerol + 0.005 Monoglucosyl-1,2 dimyristoylglycerol -> Lipid | cytosol | - | - | -
Phosphatidylglycerol synthase (n-C14:0) | Glycerol-3-phosphate + CDP-1,2-ditetradecanoylglycerol <-> Phosphatidylglycerophosphate ditetradecanoyl + CMP | cytosol | 2.7.8.5 | - | -
Lysophospholipase L2 (2-acylglycerophosphotidate, n-C16:0) | 2-hexadecanoyl-sn-glycerol 3-phosphate + H2O <-> 2 H+ + Glycerol-3-phosphate + Palmitate | cytosol | 3.1.1.5 | - | -
Phospholipase A1 (phosphatidate, n-C16:0) (periplasm) | H2O + 1,2-dihexadecanoyl-sn-glycerol 3-phosphate <-> H+ + Palmitate + 2-hexadecanoyl-sn-glycerol 3-phosphate | cytosol | 3.1.1.32 | - | -
Phospholipase A1 (phosphatidate, n-C18:0) (periplasm) | 1,2-dioctadecanoyl-sn-glycerol 3-phosphate + H2O <-> H+ + ocdca + 2-octadecanoyl-sn-glycerol 3-phosphate | cytosol | 3.1.1.32 | - | -
Fatty acid oxidation (n-C16:0) | 7 NADH + PPi + AMP + 8 Acetyl-CoA + 8 H+ + 7 FADH2 -> 7 H2O + ATP + 7 NAD + 8 CoA + 7 FAD + Palmitate | cytosol | - | - | -
Fatty acid oxidation (double bond on even num. carbon), peroxisomal | 7 H2O + 7 NAD + NADPH + 7 O2 + 7 CoA + Hexadecenoyl-CoA <-> 7 NADH + NADP + 8 Acetyl-CoA + 7 H2O2 + 7 H+ | cytosol | - | - | -
Sodium Pump | H2O [extracellular] + ATP [cytosol] + 2 K+ [extracellular] + 3 Na+ [extracellular] <-> ADP [cytosol] + Phosphate [cytosol] + H+ [cytosol] + 2 K+ [cytosol] + 3 Na+ [cytosol] | several | 3.6.3.9, 7.2.2.l | - | -
myristoyl-UDP-glucosyltransferase (monoglucosyl) | 1,2-Diacyl-sn-glycerol ditetradecanoyl + UDP-glucose <-> Monoglucosyl-1,2 dimyristoylglycerol + UDP | cytosol | - | - | -
myristoyl-UDP-glucosyltransferase (diglucosyl) | UDP-glucose + Monoglucosyl-1,2 dimyristoylglycerol <-> UDP + Diglucosyl-1,2 dimyristoylglycerol | cytosol | - | - | -
palmitoyl-UDP-glucosyltransferase (monoglucosyl) | 1,2-Diacyl-sn-glycerol dihexadecanoyl + UDP-glucose <-> UDP + Monoglucosyl-1,2 dipalmitoylglycerol | cytosol | - | - | -
palmitoyl-UDP-glucosyltransferase (diglucosyl) | Monoglucosyl-1,2 dipalmitoylglycerol + UDP-glucose <-> Diglucosyl-1,2 dipalmitoylglycerol + UDP | cytosol | - | - | -
Palmitoyl-CoA desaturase (n-C16:0CoA -> n-C16:1CoA) | NADPH + O2 + 2 H+ + Palmitoyl-CoA <-> Hexadecenoyl-CoA + 2 H2O + NADP | cytosol | - | - | -
diacylglycerol kinase (n-C16:0) | ATP + 1,2-Diacyl-sn-glycerol dihexadecanoyl <-> 1,2-dihexadecanoyl-sn-glycerol 3-phosphate + ADP | cytosol | 2.7.1.107 | - | -
CDP-Diacylglycerol pyrophostatase (n-C16:0) | CDP-1,2-dihexadecanoylglycerol + H2O <-> CMP + H+ + 1,2-dihexadecanoyl-sn-glycerol 3-phosphate | cytosol | 3.6.1.26 | - | -
diacylglycerol kinase (n-C14:0) | ATP + 1,2-Diacyl-sn-glycerol ditetradecanoyl <-> ADP + 1,2-ditetradecanoyl-sn-glycerol 3-phosphate | cytosol | 2.7.1.107 | - | -
CDP-diacylglycerol synthetase (n-C14:0) | 1,2-ditetradecanoyl-sn-glycerol 3-phosphate + CTP <-> CDP-1,2-ditetradecanoylglycerol + PPi + H+ | cytosol | 2.7.7.41 | - | -
RNA transcription | 0.5 CTP + 0.5 UTP + 2 ATP + 0.5 GTP + H2O -> RNA transcription + 2 ADP + 2 Phosphate + PPi | cytosol | - | - | -
cardiolipin synthase (periplasmic, n-C18:0) | 2 Phosphatidylglycerol dioctadecanoyl <-> cardiolipin tetraoctadecanoyl + Glycerol | cytosol | - | - | -
cardiolipin hydrolase (periplasm, n-C18:0) | cardiolipin tetraoctadecanoyl + H2O <-> 1,2-dioctadecanoyl-sn-glycerol 3-phosphate + Phosphatidylglycerol dioctadecanoyl | cytosol | - | - | -

Genes: mtu:Rv0806c, rum:CK1_38220, cpy:Cphy_2032, mmw:Mmwyl1_0488, rho:RHOM_10625, tsc:TSC_c19250, rum:CK1_34430, mro:MROS_0969, bcy:Bcer98_3768, bmyc:DJ92_2285, mfun:GXM21_11215, sale:EPH95_18190, phc:BBI08_02850, rob:CK5_19150, ssa:SSA_0860, rus:RBI_I01669, dor:Desor_1520, lys:LBYS11_15145, bwe:BcerKBAB4_5027, blab:EYS05_16905, roc:HF520_02550, blab:EYS05_13710, acit:HPK19_19540, bai:BAA_5501, micg:GJV80_20440, scg:SCI_1345, blab:EYS05_12130, scp:HMPREF0833_11374, efc:EFAU004_01601, carc:NY10_567, pep:AQ505_07115, cno:NT01CX_2157, cth:Cthe_0605, rob:CK5_21090, mpg:Theba_0478, bih:BIP78_1369, pfla:Pflav_073950, sgt:SGGB_0904, rum:CK1_24880, cct:CC1_20380, bpro:PMF13cell1_02999, blab:EYS05_00405, kst:KSMBR1_2007, dat:HRM2_10850, cbat:M666_11010, awo:Awo_c12610, ruj:E5Z56_01315, badl:BADO_1639, rim:ROI_03530, cpaf:C6V80_04745, mpy:Mpsy_1340, nmu:Nmul_A2693, vma:VAB18032_08270, drm:Dred_1554, caby:Cabys_1654, kst:KSMBR1_1896, wsu:WS0344, aab:A4R43_11530, mac:MA_2445, wsu:WS0414, dei:C4375_17490, cale:FDN13_13375, mpz:Marpi_0688, rbe:RBE_0973, mzi:HWN40_06070, dat:HRM2_20910, cdc:CD196_0477, chit:FW415_19480, ncb:C0V82_01050, gtl:EP073_00665, mgm:Mmc1_2943, gba:J421_2715, caby:Cabys_1929, ddf:DEFDS_0225, pser:ABRG53_2373, ren:EF513_01335, pdc:CDIF630_00650, nam:NAMH_1049, cthm:CFE_0367, rum:CK1_23460, obj:EIO64_01185, rob:CK5_23610, rob:CK5_23580, rum:CK1_22040, rum:CK1_22030, rob:CK5_31310, noa:BKM31_32915, rho:RHOM_16780, now:GBF35_11770, mfol:DXT68_14260, sagu:CDO87_10615, mro:MROS_1678, vei:Veis_0353, lagg:B0E33_10030, sgy:Sgly_1896, dtr:RSDT_0569, rpc:RPC_0660, noh:G5V57_16060, aba:Acid345_4728, azc:AZC_0928, alus:STSP2_00020, rpc:RPC_4017, brq:CIT40_27720, ctyk:CTK_C12920, sno:Snov_3279, sst:SSUST3_0748, tex:Teth514_2277, rob:CK5_15260, blab:EYS05_06710, blab:EYS05_05590, spir:CWM47_18795, bprl:CL2_19730, nth:Nther_0884, rum:CK1_05070, dat:HRM2_26580, blab:EYS05_11570, mtp:Mthe_1261, csh:Closa_1130, dat:HRM2_16600, hpaz:K756_11830, blab:EYS05_16725, psu:Psesu_2996, bxy:BXY_01710, agv:OJF2_64560, cml:BN424_2909, cmiu:B1H56_09150, lfr:LC40_0226, this:HZT40_01820, fbl:Fbal_0446, obj:EIO64_15410, rob:CK5_26350, tai:Taci_1643, bfr:BF1290, euu:ADJ67_03660, rxy:Rxyl_1354, lacy:A4V08_18425, ere:EUBREC_1035, cso:CLS_11850, cthd:CDO33_01190, psf:PSE_3210, rum:CK1_35990, vin:AKJ08_2481, blau:DQQ01_06945, rum:CK1_15650, rbi:RB2501_11847, rhj:HZY79_12550, rum:CK1_37570, rsa:RSal33209_0845, sta:STHERM_c19760